Pathway: Sphingolipid metabolism - Leadbetterella byssophila
KEGG pathway lby00600
Organism: Leadbetterella byssophila (Prokaryotes > Bacteria > Bacteroidota > Leadbetterella)
Genes are placed on KEGG's reference pathway by orthology. The organism may not use every step.
Class: Metabolism > Lipid metabolism

Reactions:
* Palmitoyl-CoA => 3-Dehydrosphinganine. Palmitoyl-CoA + L-Serine <=> 3-Dehydrosphinganine + CoA + CO2 (R01281, EC 2.3.1.50). Catalysed by serine palmitoyltransferase: Lbys_0495.
* 3-Dehydrosphinganine => Oxidized ceramide. 3-Dehydrosphinganine + Acyl-CoA <=> Oxidized ceramide + CoA (R13552, EC 2.3.1.-). Catalysed by bacterial ceramide synthase: Lbys_0494.
* Oxidized ceramide <=> Dihydroceramide (R13564, EC 1.-.-.-). Catalysed by ceramide reductase: Lbys_0493.
* Lactosylceramide => Glucosylceramide. Lactosylceramide + H2O <=> Glucosylceramide + D-Galactose (R03355, EC 3.2.1.23). Catalysed by beta-galactosidase: Lbys_0352.
* Gangliotriaosylceramide-II3 sulfate => Lactosylceramide sulfate. Gangliotriaosylceramide-II3 sulfate + H2O <=> Lactosylceramide sulfate + N-Acetyl-D-galactosamine (R12963, EC 3.2.1.52). Catalysed by hexosaminidase: Lbys_1703, Lbys_2160.
* Globoside => alpha-D-Galactosyl-(1->4)-beta-D-galactosyl-(1->4)-beta-D-glucosyl-(1<->1)-ceramide. alpha-D-Galactosyl-(1->4)-beta-D-galactosyl-(1->4)-beta-D-glucosyl-(1<->1)-ceramide + N-Acetyl-D-galactosamine <=> Globoside + H2O (R04184, EC 3.2.1.52). Catalysed by hexosaminidase: Lbys_1703, Lbys_2160.
* N-Acetyl-D-galactosaminyl-(N-acetylneuraminyl)-D-galactosyl-D-glucosylceramide => GM3. N-Acetyl-D-galactosaminyl-(N-acetylneuraminyl)-D-galactosyl-D-glucosylceramide + H2O <=> GM3 + N-Acetyl-D-galactosamine (R04586, EC 3.2.1.52). Catalysed by hexosaminidase: Lbys_1703, Lbys_2160.
* GA2 => Lactosylceramide. GA2 + H2O <=> Lactosylceramide + N-Acetyl-D-galactosamine (R03492, EC 3.2.1.52). Catalysed by hexosaminidase: Lbys_1703, Lbys_2160.

Compounds on the reference map, across all species:
L-Serine; Palmitoyl-CoA; N-Acylsphingosine; Sphingosine; Ethanolamine phosphate; Sphingomyelin; Sphinganine; Sphinganine 1-phosphate; Glucosylceramide; Lactosylceramide; Psychosine; Galactosylceramide; 3-Dehydrosphinganine; Ceramide 1-phosphate; D-Glucosylsphingosine; Globoside; Lactosylceramide sulfate; Sphingosyl-phosphocholine; GM3; alpha-D-Galactosyl-(1->4)-beta-D-galactosyl-(1->4)-beta-D-glucosyl-(1<->1)-ceramide; N-Acetyl-D-galactosaminyl-(N-acetylneuraminyl)-D-galactosyl-D-glucosylceramide; D-Galactosyl-N-acetyl-D-galactosaminyl-(N-acetylneuraminyl)-D-galactosyl-D-glucosylceramide; Ceramide 2-aminoethylphosphonate; Ceramide phosphoethanolamine; Sphingosine 1-phosphate; Sulfatide; Digalactosylceramide; Digalactosylceramide sulfate; GM4; GA2; GA1; Dihydroceramide; Phytosphingosine; Phytoceramide; Gangliotriaosylceramide-II3 sulfate

Related pathways:
* Glycine, serine and threonine metabolism
